UDP-N-acetyl-alpha-D-glucosamine biosynthesis in Chromobacterium violaceum

Class: Nucleotide-sugar biosynthesis. Proteins placed by automatic annotation (unreviewed entries).

Sub-pathway: UDP-N-acetyl-alpha-D-glucosamine from N-acetyl-alpha-D-glucosamine 1-phosphate
Step 1 of 1: UDP-N-acetylglucosamine diphosphorylase (EC 2.7.7.23); glucosamine-1-phosphate N-acetyltransferase (EC 2.3.1.157). Genes: glmU (CBW21_00955, A0A202BGJ6)
  N-acetyl-alpha-D-glucosamine 1-phosphate + UTP + H(+) = UDP-N-acetyl-alpha-D-glucosamine + diphosphate [RHEA:13509]
  alpha-D-glucosamine 1-phosphate + acetyl-CoA = N-acetyl-alpha-D-glucosamine 1-phosphate + CoA + H(+) [RHEA:13725]
